Lycopene biosynthesis in Arabidopsis thaliana

Class: Carotenoid biosynthesis. Proteins placed by automatic annotation (unreviewed entries).

Member: 15-cis-phytoene desaturase (EC 1.3.5.5). Genes: Q93ZB4
  2 a plastoquinone + 15-cis-phytoene = 9,9',15-tri-cis-zeta-carotene + 2 a plastoquinol [RHEA:30287]
Member: prolycopene isomerase (EC 5.2.1.13). Genes: CRTISO (At1g06820, A0A1P8ATA5)
  7,7',9,9'-tetra-cis-lycopene = all-trans-lycopene [RHEA:30971]
